Lipopolysaccharide biosynthesis in Mucilaginibacter ginsenosidivorax

Class: Bacterial outer membrane biogenesis. Proteins placed by automatic annotation (unreviewed entries).

Member: 3-deoxy-8-phosphooctulonate synthase (EC 2.5.1.55). Genes: FSB76_29845 (A0A5B8W7S4)
  D-arabinose 5-phosphate + phosphoenolpyruvate + H2O = 3-deoxy-alpha-D-manno-2-octulosonate-8-phosphate + phosphate [RHEA:14053]
